Organism: Aurantiacibacter zhengii. Proteins placed by automatic annotation (unreviewed entries).

Member: glucuronate isomerase (EC 5.3.1.12). Genes: uxaC (D2V07_09805, A0A418NRR5)
  D-glucuronate = D-fructuronate [RHEA:13049]
  aldehydo-D-galacturonate = keto-D-tagaturonate [RHEA:27702]
Member: mannonate dehydratase (EC 4.2.1.8). Genes: D2V07_09800 (A0A418NRB8)
  D-mannonate = 2-dehydro-3-deoxy-D-gluconate + H2O [RHEA:20097]

Pathway: pentose and glucuronate interconversion (carbohydrate metabolism) in Aurantiacibacter zhengii.
